Organism: Streptomonospora nanhaiensis. Proteins placed by automatic annotation (unreviewed entries).

Other members. Genes: pup (HNR12_000825, A0A853BGE4), pafA (HNR12_000822, A0A853BII2), prcB (HNR12_000824, A0A853BIX2), prcA (HNR12_000823, A0A853BJ47)

Pathway: proteasomal Pup-dependent pathway (protein degradation) in Streptomonospora nanhaiensis.
